# Teichoic acid biosynthesis - Thermocaproicibacter melissae
KEGG pathway tmel00552
Organism: Thermocaproicibacter melissae (Prokaryotes > Bacteria > Clostridia > Thermocaproicibacter)
Projected from a reference pathway through KEGG orthologs, so not all of it need apply to this organism.
Class: Metabolism > Glycan biosynthesis and metabolism

Reactions:
* di-trans,poly-cis-Undecaprenyl diphosphate => di-trans,poly-cis-Undecaprenyl phosphate. di-trans,poly-cis-Undecaprenyl diphosphate + H2O <=> di-trans,poly-cis-Undecaprenyl phosphate + Orthophosphate (R05627, EC 3.6.1.27). Catalysed by undecaprenyl-diphosphatase: NOG13_05915.
* UDP-D-glucose + 1,2-Diacyl-sn-glycerol => beta-Glc-DAG. UDP-D-glucose + 1,2-Diacyl-sn-glycerol <=> UDP + beta-Glc-DAG (R12898, EC 2.4.1.315). Catalysed by processive 1,2-diacylglycerol beta-glucosyltransferase: NOG13_07025, NOG13_08045.
* UDP-D-glucose + beta-Glc-DAG => Glc2-DAG. UDP-D-glucose + beta-Glc-DAG <=> UDP + Glc2-DAG (R12899, EC 2.4.1.315). Catalysed by processive 1,2-diacylglycerol beta-glucosyltransferase: NOG13_07025, NOG13_08045.

Other genes on the map:
* NOG13_00860: LCP family protein [K01005; EC 2.7.8.-]
* NOG13_08920: LCP family protein [K01005; EC 2.7.8.-]
